Regulation of FOXO transcriptional activity by acetylation

Organism: Caenorhabditis elegans
Source: Reactome R-CEL-9617629

Inferred computationally, by protein orthology, from the curated human pathway; names of forms and residue numbers follow that pathway's proteins.

Parent pathway: FOXO-mediated transcription

References, PMID: 20129246, 19648934, 23665396, 15220471, 15788402, 14976264, 22094330, 14980222, 16006743

Steps, following the curated links (steps without a link are placed after those that make their inputs):

1. KAT2B,EP300 acetylate FOXO3 under oxidative stress
Reaction: daf-16(1-673) + 5 Ac-CoA => Ac-K242,K259,K271,K290,K569-FOXO3 (daf-16) + 5 CoA
Location: nucleoplasm
Catalysed by: PCAF,(p300), protein-lysine-acetyltransferase activity (EC 2.3.1.48)
Activated by: ROS
Where:
  Ac-CoA = acetyl-CoA(4-)
  Ac-K242,K259,K271,K290,K569-FOXO3 (daf-16): with N6-acetyl-L-lysine at 242, N6-acetyl-L-lysine at 259, N6-acetyl-L-lysine at 271, N6-acetyl-L-lysine at 290, N6-acetyl-L-lysine at 569
  CoA = coenzyme A(4-)
  PCAF,(p300) = any of pcaf-1, EP300 (cbp-1)
  ROS = reactive oxygen species
References, PMID: 14976264
Followed by: step 2

2. SIRT1,SIRT3 deacetylate FOXO3
Reaction: Ac-K242,K259,K271,K290,K569-FOXO3 (daf-16) + 5 NAD => 5 NAM + daf-16(1-673) + 5 2'-O-acetyl-ADP-ribose
Location: nucleoplasm
Catalysed by: SIRT1 (sir-2.1), NAD-dependent protein lysine deacetylase activity (EC 2.3.1.286)
Where:
  NAM = nicotinamide
  2'-O-acetyl-ADP-ribose = 2''-O-acetyl-ADP-D-ribose(2-)
References, PMID: 20129246, 23665396, 14976264

3. CREBBP binds FOXO1
Reaction: daf-16(1-655) + CREBBP (cbp-1) => FOXO1:CREBBP
Location: nucleoplasm
Where:
  FOXO1:CREBBP = complex of daf-16(1-655), CREBBP (cbp-1)
References, PMID: 15220471

Participating genes (4): cbp-1, daf-16, pcaf-1, sir-2.1